AGORA2 Pediococcus acidilactici ERR2221295: Citric acid cycle
Organism: Pediococcus acidilactici ERR2221295
8 reactions and 3 genes.
Reactions are grouped by the subsystem they have in other AGORA2 strains.

1. fumarate reductase (FRD2), EC 1.3.99.1
   Fumarate + Menaquinol 8 => Menaquinone 8 + Succinate  (cytoplasm)
   Genes: ERR2221295.contigs.RAST.CDS.312 and unknown genes
   MetaNetX MNXR26704

2. succinate dehydrogenase (SUCD1), EC 1.3.5.2
   FAD + Succinate <=> FADH2 + Fumarate  (cytoplasm)
   Genes: ERR2221295.contigs.RAST.CDS.312
   MetaNetX MNXR82874

3. fumarate reductase (FRD3), EC 1.3.99.1
   2-Demethylmenaquinol 8 + Fumarate => 2-Demethylmenaquinone 8 + Succinate  (cytoplasm)
   Genes: ERR2221295.contigs.RAST.CDS.312 and unknown genes
   MetaNetX MNXR69006

4. succinate dehydrogenase (irreversible) (SUCDi), EC 1.3.5.2
   Ubiquinone-8 + Succinate => Fumarate + Ubiquinol-8  (cytoplasm)
   Genes: unknown genes and ERR2221295.contigs.RAST.CDS.312 and unknown genes
   MetaNetX MNXR69008

5. fumarate reductase (FRD7), EC 1.3.99.1
   Fumarate + Ubiquinol-8 => Ubiquinone-8 + Succinate  (cytoplasm)

6. Fumarase (FUM), EC 4.2.1.2
   Fumarate + H2O <=> L-malate  (cytoplasm)
   Genes: ERR2221295.contigs.RAST.CDS.985
   Rhea 12463; KEGG R01082; MetaNetX MNXR99705

7. (S)-Malate:FAD oxidoreductase (MALFADO), EC 1.1.5.4
   FAD + L-malate <=> FADH2 + Oxaloacetate  (cytoplasm)
   MetaNetX MNXR82305

8. malic enzyme (NAD) (ME1), EC 1.1.1.38
   L-malate + NAD+ => CO2 + NADH + Pyruvate  (cytoplasm)
   Genes: ERR2221295.contigs.RAST.CDS.986
   MetaNetX MNXR3470